Serotonin biosynthesis in Psilopogon haemacephalus

Class: Aromatic compound metabolism. Proteins placed by automatic annotation (unreviewed entries).

Sub-pathway: serotonin from L-tryptophan
Step 1 of 2: tryptophan 5-monooxygenase (EC 1.14.16.4). Genes: Tph1 (PSIHAE_R06295, A0A7K9CER0)
  (6R)-L-erythro-5,6,7,8-tetrahydrobiopterin + L-tryptophan + O2 = 5-hydroxy-L-tryptophan + (4aS,6R)-4a-hydroxy-L-erythro-5,6,7,8-tetrahydrobiopterin [RHEA:16709]
